# Carbohydrate metabolism > nucleotide sugar biosynthesis > GDP-D-mannose biosynthesis > GDP-D-mannose pyrophosphorylase (VTC1)

Organism: Populus trichocarpa
Source: MapMan bin assignment (PLAZA 5.0)

Genes assigned to this bin (4):
LOC7487278, LOC7487979, LOC7490373, LOC7497784

Identifier: 3.13.1.1
Parent bin: Carbohydrate metabolism > nucleotide sugar biosynthesis > GDP-D-mannose biosynthesis
